Aminoacyl-tRNA biosynthesis in Pyrobaculum arsenaticum (strain DSM 13514 / JCM 11321)
Subsystem of Path2Models BMID000000141621, a genome-scale metabolic model of Pyrobaculum arsenaticum (strain DSM 13514 / JCM 11321). It holds 25 reactions and 52 genes.
The model assigns no subsystems; reactions are grouped by the KEGG pathway of their KEGG reaction, so a group may be only a fragment of its pathway. Arrows are two-way because the pipeline did not curate directions.

1. L-Cysteine:tRNA(Cys) ligase (AMP-forming), EC 6.1.1.16
   H(+) + ATP + L-cysteine zwitterion + tRNA(Cys) ⇌ diphosphate(3-) + AMP + L-cysteinyl-tRNA(Cys)  (intracellular)
   Genes: cysS [Pars_0065] or MetaCyc_GHGQ_65_MONOMER

2. L-glutamate:tRNA(Glu) ligase (AMP-forming), EC 6.1.1.17, 6.1.1.24
   ATP + L-glutamate + tRNA(Glu) ⇌ diphosphate(3-) + AMP + L-glutamyl-tRNA(Glu)  (intracellular)
   Genes: PARS_RS06755 [Pars_1338] or MetaCyc_GHGQ_1354_MONOMER

3. Glu-tRNA(Gln):L-glutamine amido-ligase(ADP-forming), EC 6.3.5.7
   H2O + ATP + L-glutamine zwitterion + L-glutamyl-tRNA(Glu) ⇌ 2 H(+) + ADP + L-glutamate + Gln-tRNA(Gln) + phosphate  (intracellular)
   Genes: PARS_RS03220 [Pars_0638] or gatD [Pars_0731] or gatE [Pars_1379] or MetaCyc_GHGQ_737_MONOMER or MetaCyc_GHGQ_1395_MONOMER

4. L-Glutamine:tRNA(Gln) ligase (AMP-forming), EC 6.1.1.18
   H(+) + diphosphate(3-) + AMP + Gln-tRNA(Gln) ⇌ ATP + L-glutamine zwitterion + tRNA(Gln)  (intracellular)

5. Asp-tRNA(Asn):L-glutamine amido-ligase (ADP-forming), EC 6.3.5.6
   H2O + ATP + L-glutamine zwitterion + L-aspartyl-tRNA(Asn) ⇌ 2 H(+) + ADP + L-glutamate + Asn-tRNA(Asn) + phosphate  (intracellular)
   Genes: PARS_RS03220 [Pars_0638] or MetaCyc_GHGQ_737_MONOMER or MetaCyc_GHGQ_1395_MONOMER

6. L-Asparagine:tRNA(Asn) ligase (AMP-forming), EC 6.1.1.22
   H(+) + diphosphate(3-) + AMP + Asn-tRNA(Asn) ⇌ L-asparagine zwitterion + ATP + tRNA(Asn)  (intracellular)
   Genes: PARS_RS05540 [Pars_1097] or asnS [Pars_1342] or MetaCyc_GHGQ_1358_MONOMER or MetaCyc_GHGQ_1110_MONOMER

7. L-Aspartate:tRNAAsp ligase (AMP-forming), EC 6.1.1.-, 6.1.1.23
   ATP + L-aspartate(1-) + tRNA(Asn) ⇌ diphosphate(3-) + AMP + L-aspartyl-tRNA(Asn)  (intracellular)
   Genes: MetaCyc_GHGQ_2387_MONOMER

8. L-Aspartate:tRNA(Asp) ligase (AMP-forming), EC 6.1.1.12, 6.1.1.23
   ATP + L-aspartate(1-) + tRNA(Asp) ⇌ diphosphate(3-) + AMP + L-aspartyl-tRNA(Asn)  (intracellular)
   Genes: aspS [Pars_2350] or MetaCyc_GHGQ_2387_MONOMER

9. L-Isoleucine:tRNA(Ile) ligase (AMP-forming), EC 6.1.1.5
   H(+) + diphosphate(3-) + AMP + L-isoleucyl-tRNA(Ile) ⇌ L-isoleucine zwitterion + ATP + tRNA(Ile)  (intracellular)
   Genes: ileS [Pars_1993] or MetaCyc_GHGQ_2022_MONOMER

10. L-Histidine:tRNA(His) ligase (AMP-forming), EC 6.1.1.21
   H(+) + diphosphate(3-) + AMP + L-histidyl-tRNA(His) ⇌ L-histidine zwitterion + ATP + tRNA(His)  (intracellular)
   Genes: hisS [Pars_0658] or MetaCyc_GHGQ_662_MONOMER

11. L-Phenylalanine:tRNA(Ala) ligase (AMP-forming), EC 6.1.1.20
   H(+) + diphosphate(3-) + AMP + L-phenylalanyl-tRNA(Phe) ⇌ ATP + tRNA(Phe) + L-phenylalanine  (intracellular)
   Genes: pheS [Pars_0400] or pheT [Pars_1836] or MetaCyc_GHGQ_401_MONOMER or MetaCyc_GHGQ_1861_MONOMER

12. L-Arginine:tRNA(Arg) ligase (AMP-forming), EC 6.1.1.19
   2 H(+) + diphosphate(3-) + AMP + Arg-tRNA(Arg) ⇌ ATP + L-argininium(1+) + tRNA(Arg)  (intracellular)
   Genes: PARS_RS08870 [Pars_1756] or MetaCyc_GHGQ_1778_MONOMER

13. glycine:tRNA(Gly) ligase (AMP-forming), EC 6.1.1.14
   H(+) + diphosphate(3-) + AMP + glycyl-tRNA(Gly) ⇌ glycine + ATP + tRNA(Gly)  (intracellular)
   Genes: glyS [Pars_1821] or MetaCyc_GHGQ_1846_MONOMER

14. L-Serine:tRNA(Ser) ligase (AMP-forming), EC 6.1.1.11
   H(+) + diphosphate(3-) + AMP + L-seryl-tRNA(Ser) ⇌ ATP + L-serine + tRNA(Ser)  (intracellular)
   Genes: serS [Pars_1667] or MetaCyc_GHGQ_1687_MONOMER

15. L-serine:tRNASec ligase (AMP-forming), EC 6.1.1.11
   H(+) + ATP + L-serine + tRNA(Sec) ⇌ diphosphate(3-) + AMP + L-seryl-tRNA(Sec)  (intracellular)
   Genes: serS [Pars_1667] or MetaCyc_GHGQ_1687_MONOMER

16. L-Methionine:tRNAMet ligase (AMP-forming), EC 6.1.1.10
   H(+) + diphosphate(3-) + AMP + Met-tRNA(Met) ⇌ ATP + L-methionine zwitterion + tRNA(Met)  (intracellular)
   Genes: metG [Pars_1317] or MetaCyc_GHGQ_1336_MONOMER or MetaCyc_GHGQ_1333_MONOMER

17. L-Valine:tRNAVal ligase (AMP-forming), EC 6.1.1.9
   H(+) + diphosphate(3-) + AMP + L-valyl-tRNA(Val) ⇌ L-valine zwitterion + ATP + tRNA(Val)  (intracellular)
   Genes: PARS_RS07560 [Pars_1497] or MetaCyc_GHGQ_1515_MONOMER

18. L-Alanine:tRNA(Ala) ligase (AMP-forming), EC 6.1.1.7
   H(+) + diphosphate(3-) + AMP + Ala-tRNA(Ala) ⇌ ATP + L-alanine zwitterion + tRNA(Ala)  (intracellular)
   Genes: alaS [Pars_2228] or MetaCyc_GHGQ_1552_MONOMER or MetaCyc_GHGQ_2264_MONOMER

19. L-Lysine:tRNALys ligase (AMP-forming), EC 6.1.1.6
   H(+) + ATP + L-lysinium(1+) + MNXM95609 ⇌ diphosphate(3-) + AMP + L-lysyl-tRNA(Lys)  (intracellular)
   Genes: PARS_RS03575 [Pars_0707] or MetaCyc_GHGQ_713_MONOMER

20. L-Leucine:tRNA(Leu) ligase (AMP-forming), EC 6.1.1.4
   H(+) + diphosphate(3-) + AMP + Leu-tRNA(Leu) ⇌ L-leucine zwitterion + ATP + tRNA(Leu)  (intracellular)
   Genes: leuS [Pars_0260] or MetaCyc_GHGQ_262_MONOMER

21. L-Threonine:tRNA(Thr) ligase (AMP-forming), EC 6.1.1.3
   H(+) + diphosphate(3-) + AMP + L-threonyl-tRNA(Thr) ⇌ L-threonine zwitterion + ATP + tRNA(Thr)  (intracellular)
   Genes: PARS_RS03765 [Pars_0746] or MetaCyc_GHGQ_753_MONOMER

22. L-Tryptophan -tRNA(Trp) ligase (AMP-forming), EC 6.1.1.2
   H(+) + diphosphate(3-) + AMP + L-tryptophyl-tRNA(Trp) ⇌ ATP + tRNA(Trp) + L-tryptophan zwitterion  (intracellular)
   Genes: PARS_RS08120 [Pars_1612] or MetaCyc_GHGQ_1630_MONOMER

23. L-Tyrosine:tRNA(Tyr) ligase (AMP-forming), EC 6.1.1.1
   H(+) + diphosphate(3-) + AMP + L-tyrosyl-tRNA(Tyr) ⇌ ATP + L-tyrosine zwitterion + tRNA(Tyr)  (intracellular)
   Genes: PARS_RS10695 [Pars_2108] or PARS_RS11605 [Pars_2290] or MetaCyc_GHGQ_2143_MONOMER or MetaCyc_GHGQ_2327_MONOMER

24. L-proline:tRNA(Pro) ligase (AMP-forming), EC 6.1.1.15
   H(+) + diphosphate(3-) + AMP + L-prolyl-tRNA(Pro) ⇌ L-proline + ATP + tRNA(Pro)  (intracellular)
   Genes: proS [Pars_0803] or MetaCyc_GHGQ_1857_MONOMER or MetaCyc_GHGQ_813_MONOMER

25. L-Glutamate:tRNA(Gln) ligase (AMP-forming), EC 6.1.1.24
   H(+) + ATP + tRNA(Gln) + L-glutamate ⇌ diphosphate(3-) + AMP + L-glutamyl-tRNA(Glu)  (intracellular)
   Genes: MetaCyc_GHGQ_1354_MONOMER